EMBL GEMs Stanieria cyanosphaera PCC 7437: Cofactor and Prosthetic Group Biosynthesis
Organism: Stanieria cyanosphaera PCC 7437
117 reactions and 97 genes.
The model file names no subsystems; reactions are grouped by the subsystem or pathway that their identifiers have in BiGG, VMH, KEGG or MetaCyc, so a group may be only a fragment of its pathway.

reaction | equation | compartment | EC | gene rule | PMID
4-Hydroxy-L-threonine kinase | 4-Hydroxy-L-threonine + ATP → ADP + H+ + O-Phospho-4-hydroxy-L-threonine | cytosol | 2.7.1 | - | -
Pyridoxine 5'-phosphate synthase | 1-deoxy-D-xylulose 5-phosphate + Nicotinamide adenine dinucleotide + O-Phospho-4-hydroxy-L-threonine → CO2 + H+ + 2 H2O + Nicotinamide adenine dinucleotide - reduced + Pyridoxine 5'-phosphate + Phosphate | cytosol | - | WP_015192775.1 | -
Pyridoxine 5'-phosphate oxidase | O2 + Pyridoxine 5'-phosphate → Hydrogen peroxide + Pyridoxal 5'-phosphate | cytosol | 1.4.3.5 | WP_015191834.1 or WP_015192075.1 or WP_015194282.1 | -
Alanine transaminase | L-Alanine + Pyridoxal 5'-phosphate → Pyridoxamine 5'-phosphate + Pyruvate | cytosol | - | - | -
Hypothetical enyme | H2O + Pyridoxamine 5'-phosphate → Phosphate + Pyridoxamine | cytosol | 3.1.3.74 | - | -
Pyridoxamine 5'-phosphate oxidase | H2O + O2 + Pyridoxamine 5'-phosphate → Hydrogen peroxide + Ammonium + Pyridoxal 5'-phosphate | cytosol | 1.4.3.5 | WP_015191834.1 or WP_015192075.1 or WP_015194282.1 | -
1-deoxy-D-xylulose 5-phosphate synthase | Glyceraldehyde 3-phosphate + H+ + Pyruvate → CO2 + 1-deoxy-D-xylulose 5-phosphate | cytosol | 2.2.1.7 | WP_015194393.1 | -
1-deoxy-D-xylulose reductoisomerase | 1-deoxy-D-xylulose 5-phosphate + H+ + Nicotinamide adenine dinucleotide phosphate - reduced → 2-C-methyl-D-erythritol 4-phosphate + Nicotinamide adenine dinucleotide phosphate | cytosol | 1.1.1.267 | WP_015192479.1 | -
2-C-methyl-D-erythritol 4-phosphate cytidylyltransferase | 2-C-methyl-D-erythritol 4-phosphate + CTP + H+ → 4-(cytidine 5'-diphospho)-2-C-methyl-D-erythritol + Diphosphate | cytosol | 2.7.7.60 | WP_015193254.1 | -
4-(cytidine 5'-diphospho)-2-C-methyl-D-erythritol kinase | 4-(cytidine 5'-diphospho)-2-C-methyl-D-erythritol + ATP → 2-phospho-4-(cytidine 5'-diphospho)-2-C-methyl-D-erythritol + ADP + H+ | cytosol | 2.7.1.148 | WP_015194312.1 | -
2-C-methyl-D-erythritol 2,4-cyclodiphosphate synthase | 2-phospho-4-(cytidine 5'-diphospho)-2-C-methyl-D-erythritol → 2-C-methyl-D-erythritol 2,4-cyclodiphosphate + CMP | cytosol | 4.6.1.12 | WP_041619914.1 | -
Thiazole phosphate synthesis | ATP + L-Cysteine + 1-deoxy-D-xylulose 5-phosphate + L-Tyrosine → 4-Methyl-5-(2-phosphoethyl)-thiazole + L-Alanine + AMP + CO2 + H+ + H2O + Diphosphate + 4-Hydroxy-benzyl alcohol | cytosol | - | WP_015192878.1 or WP_015193086.1 | -
Thiamine-phosphate diphosphorylase | 2-Methyl-4-amino-5-hydroxymethylpyrimidine diphosphate + 4-Methyl-5-(2-phosphoethyl)-thiazole + H+ → Diphosphate + Thiamin monophosphate | cytosol | 2.5.1.3 | WP_015193085.1 or WP_015194197.1 | -
Thiamine-phosphate kinase | ATP + Thiamin monophosphate → ADP + Thiamine diphosphate | cytosol | 2.7.4.16 | WP_015195284.1 | -
2-oxoglutarate decarboxylase | 2-Oxoglutarate + H+ + Thiamine diphosphate → CO2 + Succinate semialdehyde-thiamin diphosphate anion | cytosol | 4.1.1.71 | WP_015193573.1 | -
2-succinyl-6-hydroxy-2,4-cyclohexadiene 1-carboxylate synthase | Isochorismate + Succinate semialdehyde-thiamin diphosphate anion → 2-Succinyl-6-hydroxy-2,4-cyclohexadiene-1-carboxylate + Pyruvate + Thiamine diphosphate | cytosol | - | WP_015193573.1 | -
O-succinylbenzoate-CoA synthase | 2-Succinyl-6-hydroxy-2,4-cyclohexadiene-1-carboxylate → H2O + O-Succinylbenzoate | cytosol | 4.2.1.113 | WP_015192296.1 | -
O-succinylbenzoate-CoA ligase | ATP + Coenzyme A + O-Succinylbenzoate → AMP + Diphosphate + O-Succinylbenzoyl-CoA | cytosol | 6.2.1.26 | WP_015195327.1 | -
Naphthoate synthase | O-Succinylbenzoyl-CoA → Coenzyme A + 1,4-Dihydroxy-2-naphthoate | cytosol | 4.1.3.36 | WP_015195373.1 | -
1,4-dihydroxy-2-naphthoate octaprenyltransferase | 1,4-Dihydroxy-2-naphthoate + All-trans-Octaprenyl diphosphate → 2-Demethylmenaquinone 8 + CO2 + H+ + Diphosphate | cytosol | - | - | -
S-adenosylmethione:2-demethylmenaquinone methyltransferase | 2-Demethylmenaquinone 8 + S-Adenosyl-L-methionine → S-Adenosyl-L-homocysteine + H+ + Menaquinone 8 | cytosol | - | WP_015191663.1 or WP_041620698.1 | -
L-aspartate oxidase | L-Aspartate + Menaquinone 8 → H+ + Iminoaspartate + Menaquinol 8 | cytosol | - | WP_015193126.1 | -
Quinolinate synthase | Dihydroxyacetone phosphate + Iminoaspartate → 2 H2O + Phosphate + Quinolinate | cytosol | 2.5.1.72 | WP_015193176.1 | -
Nicotinate-nucleotide diphosphorylase (carboxylating) | 2 H+ + 5-Phospho-alpha-D-ribose 1-diphosphate + Quinolinate → CO2 + Nicotinate D-ribonucleotide + Diphosphate | cytosol | 2.4.2.19 | WP_015195400.1 | -
Acidphosphatase | 2 H2O + Thiamine diphosphate → H+ + 2 Phosphate + Thiamin | cytosol | 3.1.3.2 | - | -
4-aminobenzoate synthase | 4-amino-4-deoxychorismate → 4-Aminobenzoate + H+ + Pyruvate | cytosol | 4.1.3.38 | WP_015195490.1 or WP_041619088.1 | -
5-amino-6-(5-phosphoribosylamino)uracil reductase | 5-Amino-6-(5'-phosphoribosylamino)uracil + H+ + Nicotinamide adenine dinucleotide phosphate - reduced → 5-Amino-6-(5'-phosphoribitylamino)uracil + Nicotinamide adenine dinucleotide phosphate | cytosol | 1.1.1.193 | WP_015192864.1 | -
Pyrimidine phosphatase | 5-Amino-6-(5'-phosphoribitylamino)uracil + H2O → 4-(1-D-Ribitylamino)-5-aminouracil + Phosphate | cytosol | 3.1.3.- | - | -
Riboflavin synthase | 4-(1-D-Ribitylamino)-5-aminouracil + 3,4-dihydroxy-2-butanone 4-phosphate → 6,7-Dimethyl-8-(1-D-ribityl)lumazine + 2 H2O + Phosphate | cytosol | 2.5.1.78 | WP_015194564.1 | -
Riboflavin synthase | 2 6,7-Dimethyl-8-(1-D-ribityl)lumazine → 4-(1-D-Ribitylamino)-5-aminouracil + Riboflavin | cytosol | 2.5.1.9 | WP_015193138.1 | -
Flavin reductase | H+ + Nicotinamide adenine dinucleotide phosphate - reduced + Riboflavin → Nicotinamide adenine dinucleotide phosphate + Reduced riboflavin | cytosol | 1.5.1.41 | WP_015191372.1 | -
Flavin reductase (NAD) | H+ + Nicotinamide adenine dinucleotide - reduced + Riboflavin → Nicotinamide adenine dinucleotide + Reduced riboflavin | cytosol | 1.5.1.41 | WP_015191372.1 | -
Riboflavin kinase | ATP + Riboflavin → ADP + FMN + H+ | cytosol | 2.7.1.26 | WP_015194109.1 | -
FMN adenylyltransferase | ATP + FMN + H+ → Flavin adenine dinucleotide oxidized + Diphosphate | cytosol | 2.7.7.2 | WP_015194109.1 | -
FMN reductase | FMN + H+ + Nicotinamide adenine dinucleotide - reduced → Reduced FMN + Nicotinamide adenine dinucleotide | cytosol | 1.5.1.42 | WP_015195176.1 | -
Aspartate 1-decarboxylase | L-Aspartate + H+ → Beta-Alanine + CO2 | cytosol | 4.1.1.15 | WP_015195313.1 | -
Pantothenate synthase | Beta-Alanine + ATP + (R)-Pantoate → AMP + H+ + (R)-Pantothenate + Diphosphate | cytosol | 6.3.2.1 | WP_015194749.1 | -
Pantothenate kinase | ATP + (R)-Pantothenate → D-4'-Phosphopantothenate + ADP + H+ | cytosol | 2.7.1.33 | WP_015191838.1 | -
Phosphopantothenate-cysteine ligase | D-4'-Phosphopantothenate + CTP + L-Cysteine → N-((R)-4-Phosphopantothenoyl)-L-cysteine + CMP + H+ + Diphosphate | cytosol | 6.3.2.5 | WP_015191382.1 | -
Phosphopantothenoylcysteine decarboxylase | N-((R)-4-Phosphopantothenoyl)-L-cysteine + H+ → CO2 + Pantetheine 4'-phosphate | cytosol | 4.1.1.36 | WP_015191382.1 | -
Pantetheine-phosphate adenylyltransferase | ATP + H+ + Pantetheine 4'-phosphate → Dephospho-CoA + Diphosphate | cytosol | 2.7.7.3 | WP_015194960.1 | -
Dephospho-CoA kinase | ATP + Dephospho-CoA → ADP + Coenzyme A + H+ | cytosol | 2.7.1.24 | WP_015192468.1 or WP_015192507.1 | -
L-aspartate oxidase | L-Aspartate + Ubiquinone-8 → H+ + Iminoaspartate + Ubiquinol-8 | cytosol | - | WP_015193126.1 | -
L-aspartate oxidase | L-Aspartate + Fumarate → H+ + Iminoaspartate + Succinate | cytosol | 1.5.99 | WP_015193126.1 | -
L-aspartate oxidase | L-Aspartate + O2 → H+ + Hydrogen peroxide + Iminoaspartate | cytosol | 1.4.3.16 | WP_015193126.1 | -
Biotin synthase | Dethiobiotin + 2 Sulfur ⇌ Biotin + Hydrogen sulfide | cytosol | 2.8.1.6 | - | -
Chorismate pyruvate lyase | Chorismate → 4-Hydroxybenzoate + Pyruvate | cytosol | 4.1.3.40 | - | -
Hydroxybenzoate octaprenyltransferase | 4-Hydroxybenzoate + All-trans-Octaprenyl diphosphate → 3-Octaprenyl-4-hydroxybenzoate + Diphosphate | cytosol | 2.5.1.39 | WP_015192549.1 | -
Octaprenyl-hydroxybenzoate decarboxylase | 3-Octaprenyl-4-hydroxybenzoate + H+ → 2-Octaprenylphenol + CO2 | cytosol | 4.1.1.98 | WP_015191635.1 or WP_015194578.1 | -
2-Octaprenylphenol hydroxylase | 2-Octaprenylphenol + 0.5 O2 → 2-Octaprenyl-6-hydroxyphenol | cytosol | - | WP_015191474.1 or WP_041620242.1 | -
3,4-Dihydroxy-2-butanone-4-phosphate synthase | D-Ribulose 5-phosphate → 3,4-dihydroxy-2-butanone 4-phosphate + Formate + H+ | cytosol | 4.1.99.12 | WP_015193058.1 | -
Dihydrofolate synthase | ATP + Dihydropteroate + L-Glutamate → ADP + 7,8-Dihydrofolate + H+ + Phosphate | cytosol | 6.3.2.17 | WP_015193982.1 | -
Dihydrofolate reductase | 7,8-Dihydrofolate + H+ + Nicotinamide adenine dinucleotide phosphate - reduced ⇌ Nicotinamide adenine dinucleotide phosphate + 5,6,7,8-Tetrahydrofolate | cytosol | 1.5.1.3 | - | -
1-hydroxy-2-methyl-2-(E)-butenyl 4-diphosphate reductase (dmpp) | H+ + 1-hydroxy-2-methyl-2-(E)-butenyl 4-diphosphate + Nicotinamide adenine dinucleotide - reduced → Dimethylallyl diphosphate + H2O + Nicotinamide adenine dinucleotide | cytosol | 1.17.1.2 | WP_015193180.1 | -
Dimethylallyltranstransferase | Dimethylallyl diphosphate + Isopentenyl diphosphate → Geranyl diphosphate + Diphosphate | cytosol | 2.5.1.1 | WP_015191899.1 or WP_015194596.1 | -
Geranyltranstransferase | Geranyl diphosphate + Isopentenyl diphosphate → Farnesyl diphosphate + Diphosphate | cytosol | 2.5.1.10 | WP_015191899.1 or WP_041619494.1 | -
Heme O synthase | Farnesyl diphosphate + H2O + Protoheme → Heme O + Diphosphate | cytosol | 2.5.1.- | WP_015191713.1 | -
Octaprenyl pyrophosphate synthase | Farnesyl diphosphate + 5 Isopentenyl diphosphate → All-trans-Octaprenyl diphosphate + 5 Diphosphate | cytosol | 2.5.1.90 | WP_015191899.1 | -
Isopentenyl-diphosphate D-isomerase | Isopentenyl diphosphate ⇌ Dimethylallyl diphosphate | cytosol | 5.3.3.2 | WP_015193075.1 | -
Gamma-glutamylcysteine synthetase | ATP + L-Cysteine + L-Glutamate → ADP + Gamma-L-Glutamyl-L-cysteine + H+ + Phosphate | cytosol | 6.3.2.2 | WP_015191493.1 | -
Glutathione synthetase | ATP + Gamma-L-Glutamyl-L-cysteine + Glycine → ADP + Reduced glutathione + H+ + Phosphate | cytosol | 6.3.2.3 | WP_015194945.1 | -
Formaldehyde glutathione ligase (spontaneous) | Formaldehyde + Reduced glutathione ⇌ Hydroxymethylglutathione | cytosol | 4.4.1.22 | none (spontaneous) | -
Formaldehyde dehydrogenase | Hydroxymethylglutathione + Nicotinamide adenine dinucleotide ⇌ S-Formylglutathione + H+ + Nicotinamide adenine dinucleotide - reduced | cytosol | 1.1.1, 1.1.1.284 | WP_015194695.1 | -
S-Formylglutathione hydralase | S-Formylglutathione + H2O → Formate + Reduced glutathione + H+ | cytosol | 3.1.2.12 | WP_015193157.1 | -
Glutathione oxidoreductase | Oxidized glutathione + H+ + Nicotinamide adenine dinucleotide phosphate - reduced ⇌ 2 Reduced glutathione + Nicotinamide adenine dinucleotide phosphate | cytosol | 1.8.1.7 | WP_015193263.1 | -
Glutathione hydralase (periplasmic) | Reduced glutathione + H2O → Cys-Gly + L-Glutamate | periplasm | 3.4.19, 3.4.19.13 | WP_015191493.1 | -
GTP cyclohydrolase I | GTP + H2O → 2-Amino-4-hydroxy-6-(erythro-1,2,3-trihydroxypropyl)dihydropteridine triphosphate + Formate + H+ | cytosol | 3.5.4.16 | WP_015193558.1 or WP_015194904.1 | -
Dihydroneopterin triphosphate pyrophosphatase | 2-Amino-4-hydroxy-6-(erythro-1,2,3-trihydroxypropyl)dihydropteridine triphosphate + H2O → Dihydroneopterin monophosphate + H+ + Diphosphate | cytosol | 3.6.1.67 | WP_015194123.1 or WP_015194395.1 | -
Dihydroneopterin monophosphate dephosphorylase | Dihydroneopterin monophosphate + H2O → Dihydroneopterin + Phosphate | cytosol | 3.6.1.- | WP_015193381.1 or WP_015194395.1 | -
GTP diphosphokinase | ATP + GTP → AMP + Guanosine 3'-diphosphate 5'-triphosphate + H+ | cytosol | 2.7.6.5 | WP_015194753.1 or WP_015195171.1 | -
Guanosine-5'-triphosphate,3'-diphosphate diphosphatase | Guanosine 3'-diphosphate 5'-triphosphate + H2O → H+ + Phosphate + Guanosine 3',5'-bis(diphosphate) | cytosol | 3.6.1.40 | - | -
Guanosine-3',5'-bis(diphosphate) 3'-diphosphatase | H2O + Guanosine 3',5'-bis(diphosphate) → GDP + Diphosphate | cytosol | 3.1.7.2 | WP_015195171.1 | -
Hydroxyethylthiazole kinase | 4-Methyl-5-(2-hydroxyethyl)-thiazole + ATP → 4-Methyl-5-(2-phosphoethyl)-thiazole + ADP + H+ | cytosol | 2.7.1.50 | - | -
Hydroxymethylpyrimidine kinase (ATP) | 4-Amino-5-hydroxymethyl-2-methylpyrimidine + ATP → 4-Amino-2-methyl-5-phosphomethylpyrimidine + ADP + H+ | cytosol | 2.7.1.49 | WP_015194197.1 | -
Phosphomethylpyrimidine kinase | 4-Amino-2-methyl-5-phosphomethylpyrimidine + ATP → 2-Methyl-4-amino-5-hydroxymethylpyrimidine diphosphate + ADP | cytosol | 2.7.4.7 | WP_015194197.1 | -
Isochorismate synthase | Chorismate ⇌ Isochorismate | cytosol | 5.4.4.2 | WP_015193572.1 | -
Isochorismatase | H2O + Isochorismate → 2,3-Dihydro-2,3-dihydroxybenzoate + Pyruvate | cytosol | 3.3.2.1 | - | -
2,3-dihydro-2,3-dihydroxybenzoate dehydrogenase | 2,3-Dihydro-2,3-dihydroxybenzoate + Nicotinamide adenine dinucleotide ⇌ 2,3-Dihydroxybenzoate + H+ + Nicotinamide adenine dinucleotide - reduced | cytosol | 1.3.1.28 | WP_015212061.1 | -
2,3-dihydroxybenzoate adenylate synthase | 2,3-Dihydroxybenzoate + ATP + H+ → (2,3-Dihydroxybenzoyl)adenylate + Diphosphate | cytosol | 2.7.7.58 | - | -
Enterochelin synthase | 3 (2,3-Dihydroxybenzoyl)adenylate + 3 L-seryl-AMP → 6 AMP + Enterochelin + 6 H+ | cytosol | - | - | -
1-hydroxy-2-methyl-2-(E)-butenyl 4-diphosphate reductase (ipdp) | H+ + 1-hydroxy-2-methyl-2-(E)-butenyl 4-diphosphate + Nicotinamide adenine dinucleotide - reduced → H2O + Isopentenyl diphosphate + Nicotinamide adenine dinucleotide | cytosol | 1.17.1.2 | WP_015193180.1 | -
Lipoyl(octanoyl) transferase | H+ + Octanoyl-ACP (n-C8:0ACP) → Acyl carrier protein + Octanoate (protein bound) | cytosol | - | WP_015192448.1 | -
Lipoate synthase | [4Fe-4S] iron-sulfur cluster + 2 S-Adenosyl-L-methionine + H+ + Nicotinamide adenine dinucleotide + Octanoate (protein bound) → [2Fe-2S] iron-sulfur cluster + 2 5'-Deoxyadenosine + 2 Fe2+ + Lipoate (protein bound) + 2 L-Methionine + Nicotinamide adenine dinucleotide - reduced | cytosol | - | WP_015194334.1 | -
Biotin synthase | [2Fe-2S] iron-sulfur cluster + S-Adenosyl-L-methionine + Dethiobiotin → [2Fe-1S] desulfurated iron-sulfur cluster + Biotin + 5'-Deoxyadenosine + H+ + L-Methionine | cytosol | - | - | -
ISC [2Fe-2S] regeneration | [2Fe-1S] desulfurated iron-sulfur cluster + IscS with bound sulfur + IscU scaffold protein → 4 H+ + IscS sulfur acceptor protein + IscU with bound [2Fe-2S] cluster | cytosol | - | WP_015194720.1 and WP_015195256.1 | -
ISC Cysteine desulfuration | L-Cysteine + IscS sulfur acceptor protein → L-Alanine + IscS with bound sulfur | cytosol | - | WP_015193489.1 or WP_015194720.1 | -
ISC [2Fe-2S] Synthesis II | Flavin adenine dinucleotide reduced + 2 Fe2+ + 2 IscS with bound sulfur + IscU with bound [2Fe-2S] cluster → Flavin adenine dinucleotide oxidized + 6 H+ + 2 IscS sulfur acceptor protein + IscU with two bound [2Fe-2S] clusters | cytosol | - | WP_015194720.1 and WP_015195256.1 | -
ISC [4Fe-4S] Reduction | Flavin adenine dinucleotide reduced + 2 H+ + IscU with two bound [2Fe-2S] clusters → Flavin adenine dinucleotide oxidized + IscU with bound [4Fe-4S] cluster | cytosol | - | WP_015194720.1 and WP_015195256.1 | -
ISC [4Fe-4S] Transfer | 4 H+ + IscU with bound [4Fe-4S] cluster → [4Fe-4S] iron-sulfur cluster + IscU scaffold protein | cytosol | - | WP_015194720.1 and WP_015195256.1 | -
ISC [2Fe-2S] Transfer | 4 H+ + IscU with bound [2Fe-2S] cluster → [2Fe-2S] iron-sulfur cluster + IscU scaffold protein | cytosol | - | WP_015194720.1 and WP_015195256.1 | -
SUF [2Fe-2S] regeneration | [2Fe-1S] desulfurated iron-sulfur cluster + ATP + H2O + SufBCD scaffold complex + SufSE with bound sulfur → ADP + 5 H+ + Phosphate + SufBCD with bound [2Fe-2S] cluster + SufSE sulfur acceptor complex | cytosol | - | (WP_015192541.1 and WP_015192542.1 and WP_015192676.1 and WP_015195388.1 and WP_041619600.1) or (WP_015192541.1 and WP_015192542.1 and WP_015192676.1 and WP_041619312.1 and WP_041619600.1) | -
SUF [2Fe-2S] Transfer | 4 H+ + SufBCD with bound [2Fe-2S] cluster → [2Fe-2S] iron-sulfur cluster + SufBCD scaffold complex | cytosol | - | - | -
SUF Cysteine desulfuration | L-Cysteine + SufSE sulfur acceptor complex → L-Alanine + SufSE with bound sulfur | cytosol | - | (WP_015195388.1 and WP_041619600.1) or (WP_041619312.1 and WP_041619600.1) | -
5'-deoxyadenosine nuclosidase | 5'-Deoxyadenosine + H2O → 5'-deoxyribose + Adenine | cytosol | - | - | -
Ferrochelatase | Fe2+ + Protoporphyrin → 2 H+ + Protoheme | cytosol | 4.99.1.1 | WP_015193037.1 | -
Sirohydrochlorin ferrochelatase | Fe2+ + Sirohydrochlorin → 3 H+ + Siroheme | cytosol | 4.99.1.4 | WP_015193962.1 | -
3-methyl-2-oxobutanoate hydroxymethyltransferase | 3-Methyl-2-oxobutanoate + H2O + 5,10-Methylenetetrahydrofolate → 2-Dehydropantoate + 5,6,7,8-Tetrahydrofolate | cytosol | 2.1.2.11 | WP_015194950.1 | -
2-dehydropantoate 2-reductase | 2-Dehydropantoate + H+ + Nicotinamide adenine dinucleotide phosphate - reduced → Nicotinamide adenine dinucleotide phosphate + (R)-Pantoate | cytosol | 1.1.1.169 | WP_015194422.1 | -
NAD diphosphatase | H2O + Nicotinamide adenine dinucleotide → AMP + 2 H+ + NMN | cytosol | 3.6.1.9 | WP_015195456.1 | -
Nicotinamide-nucleotide amidase | H2O + NMN → Ammonium + Nicotinate D-ribonucleotide | cytosol | 3.5.1.42 | - | -
NAD kinase | ATP + Nicotinamide adenine dinucleotide → ADP + H+ + Nicotinamide adenine dinucleotide phosphate | cytosol | 2.7.1.23 | WP_015191440.1 or WP_015194358.1 | -
NAD nucleosidase | H2O + Nicotinamide adenine dinucleotide → ADPribose + H+ + Nicotinamide | cytosol | 3.5.1.- | - | -
Nicotinic acid mononucleotide pyrophosphorylase | ATP + H2O + Nicotinate + 5-Phospho-alpha-D-ribose 1-diphosphate → ADP + Nicotinate D-ribonucleotide + Phosphate + Diphosphate | cytosol | 6.3.4.21 | WP_015195191.1 | -
Pyridoxal kinase | ATP + Pyridoxal → ADP + H+ + Pyridoxal 5'-phosphate | cytosol | 2.7.1.35 | - | -
(L-seryl)adenylate synthase | ATP + H+ + L-Serine ⇌ Diphosphate + L-seryl-AMP | cytosol | - | WP_015193863.1 | -
Coproporphyrinogen oxidase (O2 required) | Coproporphyrinogen III + 2 H+ + O2 → 2 CO2 + 2 H2O + Protoporphyrinogen IX | cytosol | 1.3.3.3 | WP_015195032.1 | -
Protoporphyrinogen oxidase (aerobic) | 1.5 O2 + Protoporphyrinogen IX → 3 H2O + Protoporphyrin | cytosol | 1.3.3.4 | WP_015194470.1 or WP_015194982.1 | -
Glutamate-1-semialdehyde aminotransferase | L-Glutamate 1-semialdehyde ⇌ 5-Amino-4-oxopentanoate | cytosol | 5.4.3.8 | WP_015193859.1 or WP_015194273.1 | -
Porphobilinogen synthase | 2 5-Amino-4-oxopentanoate → H+ + 2 H2O + Porphobilinogen | cytosol | 4.2.1.24 | WP_015194973.1 | -
Hydroxymethylbilane synthase | H2O + 4 Porphobilinogen → Hydroxymethylbilane + 4 Ammonium | cytosol | 4.3.1.8 | WP_015192568.1 | -
Uroporphyrinogen-III synthase | Hydroxymethylbilane → H2O + Uroporphyrinogen III | cytosol | 4.2.1.75 | WP_015193673.1 | -
Uroporphyrinogen methyltransferase | 2 S-Adenosyl-L-methionine + Uroporphyrinogen III → 2 S-Adenosyl-L-homocysteine + Dihydrosirohydrochlorin + H+ | cytosol | 2.1.1.107 | WP_015193962.1 or WP_015194698.1 | -
Sirohydrochlorin dehydrogenase (NAD) | Dihydrosirohydrochlorin + Nicotinamide adenine dinucleotide → H+ + Nicotinamide adenine dinucleotide - reduced + Sirohydrochlorin | cytosol | 1.3.1.76 | WP_015193962.1 | -
SHCHD3 | Dihydrosirohydrochlorin + Nicotinamide adenine dinucleotide → H+ + Nicotinamide adenine dinucleotide - reduced + Sirohydrochlorin 2 | cytosol | - | WP_015193962.1 | -
Uroporphyrinogen decarboxylase (uroporphyrinogen III) | 4 H+ + Uroporphyrinogen III → 4 CO2 + Coproporphyrinogen III | cytosol | 4.1.1.37 | WP_015193073.1 | -
Glutamyl-tRNA reductase | L-Glutamyl-tRNA(Glu) + H+ + Nicotinamide adenine dinucleotide phosphate - reduced → L-Glutamate 1-semialdehyde + Nicotinamide adenine dinucleotide phosphate + TRNA (Glu) | cytosol | 1.2.1.70 | WP_015193054.1 | -
Glutamyl-tRNA synthetase | ATP + L-Glutamate + TRNA (Glu) → AMP + L-Glutamyl-tRNA(Glu) + Diphosphate | cytosol | 6.1.1.24 | WP_015192108.1 | -

Genes: WP_015195490.1, WP_041619088.1, WP_015191663.1, WP_041620698.1, WP_015192864.1, WP_015195313.1, WP_015193126.1, WP_015194312.1, WP_015195032.1, WP_015193058.1, WP_015212061.1, WP_015193982.1, WP_015191899.1, WP_015194596.1, WP_015193180.1, WP_015193381.1, WP_015194395.1, WP_015194123.1, WP_015192468.1, WP_015192507.1, WP_015194422.1, WP_015192479.1, WP_015194393.1, WP_015194695.1, WP_015193037.1, WP_015191372.1, WP_015194109.1, WP_015195176.1, WP_015193859.1, WP_015194273.1, WP_015191493.1, WP_015193054.1, WP_015192108.1, WP_041619494.1, WP_015193263.1, WP_015194945.1, WP_015193558.1, WP_015194904.1, WP_015194753.1, WP_015195171.1, WP_015192549.1, WP_015191713.1, WP_015192568.1, WP_015194197.1, WP_015194720.1, WP_015195256.1, WP_015193572.1, WP_015193489.1, WP_015193075.1, WP_015192448.1, WP_015194334.1, WP_041619914.1, WP_015193254.1, WP_015194950.1, WP_015195456.1, WP_015191440.1, WP_015194358.1, WP_015195191.1, WP_015195400.1, WP_015195373.1, WP_015191635.1, WP_015194578.1, WP_015191474.1, WP_041620242.1, WP_015193573.1, WP_015194749.1, WP_015191834.1, WP_015192075.1, WP_015194282.1, WP_015192775.1, WP_015191838.1, WP_015194973.1, WP_015191382.1, WP_015194470.1, WP_015194982.1, WP_015194960.1, WP_015193176.1, WP_015194564.1, WP_015193138.1, WP_015192541.1, WP_015192542.1, WP_015192676.1, WP_015195388.1, WP_041619600.1, WP_041619312.1, WP_015193863.1, WP_015193157.1, WP_015193962.1, WP_015195327.1, WP_015192296.1, WP_015192878.1, WP_015193086.1, WP_015195284.1, WP_015193085.1, WP_015194698.1, WP_015193673.1, WP_015193073.1